Chloroalkane and chloroalkene degradation - Aerococcus sp. Group 1
KEGG pathway aur00625
Organism: Aerococcus sp. Group 1 (Prokaryotes > Bacteria > Bacilli > Aerococcus)
Derived from the reference map by orthology, which does not show that the pathway is active here.
Only part of this genome's gene assignments is listed here.
Class: Metabolism > Xenobiotics biodegradation and metabolism

Reactions:
Chloroacetaldehyde => Chloroacetic acid. Chloroacetaldehyde + NAD+ + H2O <=> Chloroacetic acid + NADH + H+ (R05286, EC 1.2.1.3). Catalysed by aldehyde dehydrogenase (NAD+): HMPREF9243_1132, HMPREF9243_1816.
trans-3-Chloro-2-propene-1-ol => trans-3-Chloroallyl aldehyde. trans-3-Chloro-2-propene-1-ol + NAD+ <=> trans-3-Chloroallyl aldehyde + NADH + H+ (R05233, EC 1.1.1.1). Catalysed by acetaldehyde dehydrogenase / alcohol dehydrogenase: HMPREF9243_0076.
trans-3-Chloroallyl aldehyde => trans-3-Chloroacrylic acid. trans-3-Chloroallyl aldehyde + H2O <=> trans-3-Chloroacrylic acid + 2 H+ (R05237, EC 1.2.1.3). Catalysed by aldehyde dehydrogenase (NAD+): HMPREF9243_1132, HMPREF9243_1816.
cis-3-Chloro-2-propene-1-ol => cis-3-Chloroallyl aldehyde. cis-3-Chloro-2-propene-1-ol + NAD+ <=> cis-3-Chloroallyl aldehyde + NADH + H+ (R05234, EC 1.1.1.1). Catalysed by acetaldehyde dehydrogenase / alcohol dehydrogenase: HMPREF9243_0076.
cis-3-Chloroallyl aldehyde => cis-3-Chloroacrylic acid. cis-3-Chloroallyl aldehyde + H2O <=> cis-3-Chloroacrylic acid + 2 H+ (R05238, EC 1.2.1.3). Catalysed by aldehyde dehydrogenase (NAD+): HMPREF9243_1132, HMPREF9243_1816.
